Pathway: Cationic antimicrobial peptide (CAMP) resistance - Croceimicrobium hydrocarbonivorans
KEGG pathway chyd01503
Organism: Croceimicrobium hydrocarbonivorans (Prokaryotes > Bacteria > Bacteroidota > Croceimicrobium)
Genes are placed on KEGG's reference pathway by orthology. The organism may not use every step.
Class: Human Diseases > Drug resistance: antimicrobial

## Interactions and regulation (reference wiring, genes placed by orthology)
- H4K34_07845 [acrA]/H4K34_09260 [acrA] binds H4K34_07165 [tolC] group (H4K34_07165 [tolC], H4K34_07810 [tolC], H4K34_10835 [tolC], H4K34_09265 [tolC]).
- lpxA activates KDO2-lipid A.

## Genes
- H4K34_16055: N-acetylmuramoyl-L-alanine amidase [K01448; EC 3.5.1.28]
- H4K34_14710: trypsin-like peptidase domain-containing protein [K04771; EC 3.4.21.107]
- H4K34_02230: peptidylprolyl isomerase [K03767; EC 5.2.1.8]
- H4K34_02235: peptidylprolyl isomerase [K03767; EC 5.2.1.8]
- H4K34_07845: efflux RND transporter periplasmic adaptor subunit [K03585]
- H4K34_09260: efflux RND transporter periplasmic adaptor subunit [K03585]
- H4K34_07165: TolC family protein [K12340]
- H4K34_07810: TolC family protein [K12340]
- H4K34_10835: TolC family protein [K12340]
- H4K34_09265: TolC family protein [K12340]
- lpxA (H4K34_05680): acyl-ACP--UDP-N-acetylglucosamine O-acyltransferase [K00677; EC 2.3.1.129]
